MapMan bin: Coenzyme metabolism > lipoic acid biosynthesis
Species: Helianthus annuus
Database: MapMan bin assignment (PLAZA 5.0)
Identifier: 7.15
Parent bin: Coenzyme metabolism
Child terms with annotated genes: Coenzyme metabolism > lipoic acid biosynthesis > lipoate synthase (2); Coenzyme metabolism > lipoic acid biosynthesis > lipoyltransferase (3)

Coenzyme metabolism > lipoic acid biosynthesis > lipoate synthase (2):
HanXRQChr10g0289531, HanXRQChr17g0559041

Coenzyme metabolism > lipoic acid biosynthesis > lipoyltransferase (3):
HanXRQChr05g0141551 HanXRQChr09g0268371 HanXRQChr02g0056731
